Organism: Litomosoides sigmodontis. Proteins placed by automatic annotation (unreviewed entries).

Sub-pathway: pyridoxal 5'-phosphate from pyridoxine 5'-phosphate
Step 1 of 1: pyridoxal 5'-phosphate synthase (EC 1.4.3.5). Genes: NLS_LOCUS6670 (A0A3P6V255)
  pyridoxine 5'-phosphate + O2 = pyridoxal 5'-phosphate + H2O2 [RHEA:15149]
  pyridoxamine 5'-phosphate + O2 + H2O = pyridoxal 5'-phosphate + H2O2 + NH4(+) [RHEA:15817]

Pathway: pyridoxal 5'-phosphate salvage (cofactor metabolism) in Litomosoides sigmodontis.
